MapMan bin: Coenzyme metabolism > chlorophyll metabolism > chlorophyll biosynthesis > Mg-protoporphyrin IX monomethylester cyclase complex > scaffolding component LCAA
Species: Zostera marina
Database: MapMan bin assignment (PLAZA 5.0)
Identifier: 7.13.1.3.2
Parent bin: Coenzyme metabolism > chlorophyll metabolism > chlorophyll biosynthesis > Mg-protoporphyrin IX monomethylester cyclase complex

Genes assigned to this bin (1):
- Zosma02g17250
